axitinib pharmacokinetics pathway
Chlorocebus sabaeus, Rat Genome Database Pathway Ontology annotations

The pathway of processing - absorption, distribution, metabolism or elimination - of axitinib, a receptor tyrosine kinase inhibitor used in the treatment of renal cell carcinoma and other tumors. Axitinib is a selective second generation inhibitor of vascular endothelial growth factor receptors 1, 2 and 3. Genetic variations can result in changes in the availability of the drug.

Identifier: PW:0001124
Parent terms: is a axitinib drug pathway
Evidence codes: ISO sequence orthology

Genes annotated directly (6):
- CYP3A4 (cytochrome P450 family 3 subfamily A member 4): ISO PMID:22170007
- CYP1A2 (cytochrome P450 family 1 subfamily A member 2): ISO PMID:22170007
- SLCO1B1 (solute carrier organic anion transporter family member 1B1): ISO PMID:22170007
- CYP3A5 (cytochrome P450 family 3 subfamily A member 5): ISO PMID:22170007
- CYP2C19 (cytochrome P450 family 2 subfamily C member 19): ISO PMID:22170007
- ABCB1 (ATP binding cassette subfamily B member 1): ISO PMID:22170007
